EMBL GEMs Sphingomonas panacis DCY99: NAD Metabolism
Organism: Sphingomonas panacis DCY99
5 reactions and 2 genes.
The model file names no subsystems; reactions are grouped by the subsystem or pathway that their identifiers have in BiGG, VMH, KEGG or MetaCyc, so a group may be only a fragment of its pathway.

1. Nicotinate-mononucleotide adenylyltransferase (NADS2), EC 6.3.5.1
   ATP + Deamino-NAD+ + L-Glutamine + H2O => AMP + L-Glutamate + H+ + NAD+ + Diphosphate  (cytosol)
   Genes: WP_069204593.1

2. Nicotinamide ribonucleotide phosphohydrolase (NMNHYD), EC 3.1.3.5
   H2O + NMN => Phosphate + N Ribosylnicotinamide C11H15N2O5  (cytosol)
   Genes: WP_069204108.1

3. Purine nucleoside phosphorylase (PNP), EC 2.4.2.1
   Phosphate + N Ribosylnicotinamide C11H15N2O5 <=> H+ + Nicotinamide + Alpha-D-Ribose 1-phosphate  (cytosol)

4. Nicotinate D-ribonucleotide synthase (ATP) (NICRNS), EC 2.7.1.173
   ATP + Nicotinate D-ribonucleoside => ADP + H+ + Nicotinate D-ribonucleotide  (cytosol)
   Genes: WP_069204108.1

5. 5'-nucleotidase (NT5C), EC 3.1.3.5
   H2O + Nicotinate D-ribonucleotide => Phosphate + Nicotinate D-ribonucleoside  (cytosol)